Hexose metabolism in Gossypium anomalum

Class: Carbohydrate metabolism. Proteins placed by automatic annotation (unreviewed entries).

Member: aldose 1-epimerase (EC 5.1.3.3). Genes: CXB51_024031 (A0A8J5YUE1), CXB51_030135 (A0A8J6CJ27), CXB51_024297 (A0A8J6CTE5), CXB51_005327 (A0A8J6D9P3)
  alpha-D-glucose = beta-D-glucose [RHEA:10264]
Member: hexokinase (EC 2.7.1.1). Genes: CXB51_036372 (A0A8J5XW54), CXB51_014877 (A0A8J6D2W0)
  a D-hexose + ATP = a D-hexose 6-phosphate + ADP + H(+) [RHEA:22740]
  D-fructose + ATP = D-fructose 6-phosphate + ADP + H(+) [RHEA:16125]
Other members. Genes: CXB51_036751 (A0A8J5Y4H0), CXB51_026684 (A0A8J5Y4N1), CXB51_022330 (A0A8J5YK09), CXB51_015660 (A0A8J5Z6X8), CXB51_030746 (A0A8J6CLU3)
